Tyrosine metabolism - Aerococcus mictus
KEGG pathway amit00350
Organism: Aerococcus mictus (Prokaryotes > Bacteria > Bacilli > Aerococcus)
Derived from the reference map by orthology, which does not show that the pathway is active here.
Only part of this genome's gene assignments is listed here.
Class: Metabolism > Amino acid metabolism

## Reactions
3,4-Dihydroxyphenylethyleneglycol <=> 3,4-Dihydroxymandelaldehyde. 3,4-Dihydroxyphenylethyleneglycol + NAD+ <=> 3,4-Dihydroxymandelaldehyde + NADH + H+ (R04880, EC 1.1.1.1). Catalysed by acetaldehyde dehydrogenase / alcohol dehydrogenase: adhE (DBT49_0000365).
